Organism: Lonicera japonica
Source: MapMan bin assignment (PLAZA 5.0)

Ribosomal arginine N-methyltransferase (1):
Lj9A657G26

MapMan bin: Protein biosynthesis > ribosome biogenesis > ribosome assembly
Identifier: 17.1.4
Parent bin: Protein biosynthesis > ribosome biogenesis
Child terms with annotated genes: Protein biosynthesis > ribosome biogenesis > ribosome assembly > ribosomal protein arginine N-methyltransferase (PRMT3) (1)
